Tetrahydrofolate interconversion in Peribacillus deserti

Class: One-carbon metabolism. Proteins placed by automatic annotation (unreviewed entries).

Member: glycine hydroxymethyltransferase (EC 2.1.2.1). Genes: glyA (CUU66_00570, A0A2N5MBF3)
  (6R)-5,10-methylene-5,6,7,8-tetrahydrofolate + glycine + H2O = (6S)-5,6,7,8-tetrahydrofolate + L-serine [RHEA:15481]
Member: formate--tetrahydrofolate ligase (EC 6.3.4.3). Genes: fhs (CUU66_19540, A0A2N5M210)
  (6S)-5,6,7,8-tetrahydrofolate + formate + ATP = (6R)-10-formyltetrahydrofolate + ADP + phosphate [RHEA:20221]
Member: methenyltetrahydrofolate cyclohydrolase (EC 3.5.4.9); methylenetetrahydrofolate dehydrogenase (NADP(+)) (EC 1.5.1.5). Genes: folD (CUU66_14480, A0A2N5M456)
  (6R)-5,10-methenyltetrahydrofolate + H2O = (6R)-10-formyltetrahydrofolate + H(+) [RHEA:23700]
  (6R)-5,10-methylene-5,6,7,8-tetrahydrofolate + NADP(+) = (6R)-5,10-methenyltetrahydrofolate + NADPH [RHEA:22812]
Other members. Genes: CUU66_06540 (A0A2N5M8K1)
